Organism: Prunus avium
Source: SweetcherryCyc enzyme list, placed on PMN pathways by enzyme name (computationally predicted pathway/genome database)

Reactions in order:
1. acetyl-CoA + a [carboxyl-carrier protein dimer]-N6-carboxybiotinyl-L-lysine => malonyl-CoA + a [biotin carboxyl-carrier-protein dimer]-N6-biotinyl-L-lysine (EC 2.1.3.15)
   no enzyme is linked to this step in the database
2. malonyl-CoA + a soluble [acyl-carrier protein] => coenzyme A + a malonyl-[acp] (EC 2.3.1.39)
   enzyme: [acyl-carrier-protein] S-malonyltransferase, encoded by PAV_SC0000375.1_G670.1.MK
3. acetyl-CoA + a malonyl-[acp] + H+ => an acetoacetyl-[acp] + coenzyme A + CO2 (EC 2.3.1.180)
   enzyme: beta-ketoacyl-ACP synthase, encoded by PAV_SC0000370.1_G190.1.MK

Genes (2): EMB3147, PAV_SC0000370.1_G190.1.MK

Pathway name: fatty acid biosynthesis initiation I

Identifier: PWY-4381
Synonyms: de novo fatty acid biosynthesis, initial reactions; fatty acid biosynthesis initiation (bacteria and plants)
Pathway class: Fatty Acid Biosynthesis Initiation
Part of: superpathway of fatty acid biosynthesis II (plant)
Linked pathways: an acetoacetyl-[acp] -> palmitate biosynthesis II (bacteria and plants) -> fatty acid elongation -- saturated; acetyl-CoA -> pyruvate decarboxylation to acetyl CoA
Evidence in the reference record: experimental

Summary (from the reference record of this pathway):
Plant fatty acids are synthesized mainly in leaf mesophyll cells, seeds, and oil-accumulating fruits. The process occurs mainly in plastids, although mitochondria are also capable of synthesizing fatty acids [PMID 14660674]. The initial condensation of an acetyl group and a malonyl group to give rise to acetoacetyl-ACP is carried out by the condensing enzyme β-ketoacyl-[acp] synthase III. This plant enzyme specifically uses a malonyl-[acp] and acetyl-CoA. There is no evidence for the existence of a other enzymes capable of using acetyl-ACP, as seen in bacteria (see superpathway of fatty acid biosynthesis initiation) [PMID 12624762]. acetyl-CoA carboxylase complex is the controlling point for the flux of carbon into lipids. It is a biotin-containing multi-enzyme complex with two activities, biotin carboxylase and carboxyl transferase, catalyzing two half reactions condensing HCO3- with acetyl-CoA to yield malonyl-CoA: 1) a [biotin carboxyl-carrier-protein dimer]-N6-biotinyl-L-lysine + hydrogen carbonate + ATP => phosphate + a [carboxyl-carrier protein dimer]-N6-carboxybiotinyl-L-lysine + ADP + H+ (biotin carboxylase) 2) acetyl-CoA + a [carboxyl-carrier protein dimer]-N6-carboxybiotinyl-L-lysine => malonyl-CoA + a [biotin carboxyl-carrier-protein dimer]-N6-biotinyl-L-lysine (carboxyl transferase) Plants generally have two isoforms of acetyl-CoA carboxylase, the heteromeric form and the homomeric form. The heteromeric form (seen here) is plastid-localized and is involved in fatty acid biosynthesis. The homomeric form is cytosolic and is involved in very-long-chain fatty acid biosynthesis and synthesis of flavonoids.
